Tetrahydrofolate biosynthesis in Lupinus albus

Class: Cofactor biosynthesis. Proteins placed by automatic annotation (unreviewed entries).

Sub-pathway: 2-amino-4-hydroxy-6-hydroxymethyl-7,8-dihydropteridine diphosphate from 7,8-dihydroneopterin triphosphate
Step 3 of 4: dihydroneopterin aldolase (EC 4.1.2.25). Genes: Lalb_Chr20g0111271 (A0A6A4NPD2)
  7,8-dihydroneopterin = 6-hydroxymethyl-7,8-dihydropterin + glycolaldehyde [RHEA:10540]

Sub-pathway: 4-aminobenzoate from chorismate
Step 1 of 2: aminodeoxychorismate synthase (EC 2.6.1.85). Genes: Lalb_Chr02g0142131 (A0A6A4QW81)
  chorismate + L-glutamine = 4-amino-4-deoxychorismate + L-glutamate [RHEA:11672]

Sub-pathway: 7,8-dihydrofolate from 2-amino-4-hydroxy-6-hydroxymethyl-7,8-dihydropteridine diphosphate and 4-aminobenzoate
Step 1 of 2: dihydropteroate synthase (EC 2.5.1.15); 2-amino-4-hydroxy-6-hydroxymethyldihydropteridine diphosphokinase (EC 2.7.6.3). Genes: Lalb_Chr10g0098931 (A0A6A4PVM6), Lalb_Chr04g0255551 (A0A6A4QP78)
  (7,8-dihydropterin-6-yl)methyl diphosphate + 4-aminobenzoate = 7,8-dihydropteroate + diphosphate [RHEA:19949]
  6-hydroxymethyl-7,8-dihydropterin + ATP = (7,8-dihydropterin-6-yl)methyl diphosphate + AMP + H(+) [RHEA:11412]

Sub-pathway: 5,6,7,8-tetrahydrofolate from 7,8-dihydrofolate
Step 1 of 1: dihydrofolate reductase (EC 1.5.1.3); thymidylate synthase (EC 2.1.1.45). Genes: Lalb_Chr23g0265261 (A0A6A4ND85), Lalb_Chr23g0265341 (A0A6A4NH68)
  (6S)-5,6,7,8-tetrahydrofolate + NADP(+) = 7,8-dihydrofolate + NADPH + H(+) [RHEA:15009]
  dUMP + (6R)-5,10-methylene-5,6,7,8-tetrahydrofolate = 7,8-dihydrofolate + dTMP [RHEA:12104]

Not placed at a step:
Other members. Genes: Lalb_Chr23g0265281 (A0A6A4N206)
